One subsystem of Gut microbiome atlas model msp_1887, a genome-scale metabolic model of unclassified Sutterella (metagenomic species pangenome msp_1887): 3 reactions.
The model file names no subsystems; reactions are grouped by the subsystem or pathway that their identifiers have in BiGG, VMH, KEGG or MetaCyc, so a group may be only a fragment of its pathway.

- H2O + Inositol 3-phosphate -> Phosphate + H+ + L-Inositol in the cytosol. 1D-myo-Inositol 3-phosphate phosphahydrolase (EC 3.1.3.25), no gene assigned.
- dTDPglucose -> H2O + dTDP-4-oxo-6-deoxy-D-glucose in the cytosol. dTDPglucose 4,6-hydro-lyase (EC 4.2.1.46), no gene assigned.
- dTDP-4-oxo-6-deoxy-D-glucose <-> dTDP-4-oxo-L-rhamnose in the cytosol. dTDP-4-dehydro-6-deoxy-D-glucose 3,5-epimerase (EC 5.1.3.13), no gene assigned.

Subsystem: Streptomycin biosynthesis